Cell cycle organisation > mitosis and meiosis > meiotic recombination > meiotic double strand break processing > MRE11-RAD50-NBS1 (MRN) complex > component RAD50
Dioscorea dumetorum, MapMan bin assignment (PLAZA 5.0)

Identifier: 13.3.5.3.1.2
Parent bin: Cell cycle organisation > mitosis and meiosis > meiotic recombination > meiotic double strand break processing > MRE11-RAD50-NBS1 (MRN) complex

Genes assigned to this bin (1):
- DDU049G0395
